A KEGG organism pathway
Organism: Thioalkalivibrio sp. K90mix (Prokaryotes > Bacteria > other Gammaproteobacteria > Thioalkalivibrio)
Projected from a reference pathway through KEGG orthologs, so not all of it need apply to this organism.

## Reaction sequence 1
1. L-Aspartate => Iminoaspartate. L-Aspartate + Oxygen <=> Iminoaspartate + Hydrogen peroxide (R00481, EC 1.4.3.16). Catalysed by L-aspartate oxidase: TK90_1957.
2. Iminoaspartate => Quinolinate. Quinolinate + 2 H2O + Orthophosphate <=> Iminoaspartate + Glycerone phosphate (R04292, EC 2.5.1.72). Catalysed by quinolinate synthase: TK90_0227.
3. Quinolinate => Nicotinate D-ribonucleotide. Nicotinate D-ribonucleotide + Diphosphate + CO2 <=> Quinolinate + 5-Phospho-alpha-D-ribose 1-diphosphate (R03348, EC 2.4.2.19). Catalysed by nicotinate-nucleotide pyrophosphorylase (carboxylating): TK90_1723.
4. Nicotinate D-ribonucleotide <=> Deamino-NAD+. ATP + Nicotinate D-ribonucleotide <=> Diphosphate + Deamino-NAD+ (R03005, EC 2.7.7.18). Catalysed by nicotinate-nucleotide adenylyltransferase: TK90_2128.
5. Deamino-NAD+ => NAD+. ATP + Deamino-NAD+ + L-Glutamine + H2O <=> AMP + Diphosphate + NAD+ + L-Glutamate (R00257, EC 6.3.5.1). Catalysed by NAD+ synthase (glutamine-hydrolysing): TK90_2038.

## Further reactions
* Succinate semialdehyde => Succinate. Succinate semialdehyde + NAD+ + H2O <=> Succinate + NADH + H+ (R00713, EC 1.2.1.16, 1.2.1.24). Catalysed by succinate-semialdehyde dehydrogenase: TK90_2453.
* Succinate semialdehyde => Succinate. Succinate semialdehyde + NADP+ + H2O <=> Succinate + NADPH + H+ (R00714, EC 1.2.1.16). Catalysed by succinate-semialdehyde dehydrogenase: TK90_2453.
* Nicotinate D-ribonucleotide => Nicotinate D-ribonucleoside. Nicotinate D-ribonucleotide + H2O <=> Nicotinate D-ribonucleoside + Orthophosphate (R03346, EC 3.1.3.5). Catalysed by 5'/3'-nucleotidase: TK90_1288.
* Deamino-NAD+ => Nicotinate D-ribonucleotide. Deamino-NAD+ + H2O <=> AMP + Nicotinate D-ribonucleotide (R03004, EC 3.6.1.9). Catalysed by nucleoside triphosphate diphosphatase: TK90_1959.
* NAD+ => Nicotinamide D-ribonucleotide. NAD+ + H2O <=> AMP + Nicotinamide D-ribonucleotide (R00103, EC 3.6.1.9). Catalysed by nucleoside triphosphate diphosphatase: TK90_1959.
* Nicotinamide D-ribonucleotide <=> NAD+. ATP + Nicotinamide D-ribonucleotide <=> Diphosphate + NAD+ (R00137, EC 2.7.7.18). Catalysed by nicotinate-nucleotide adenylyltransferase: TK90_2128.
* NAD+ => NADP+. ATP + NAD+ <=> ADP + NADP+ (R00104, EC 2.7.1.23). Catalysed by NAD+ kinase: TK90_0457.
* NAD+ <=> NADP+. NADPH + NAD+ + H+ <=> NADP+ + NADH + H+ (R13176, EC 7.1.1.1). Catalysed by proton-translocating NAD(P)+ transhydrogenase subunit alpha: TK90_0250, TK90_0251; proton-translocating NAD(P)+ transhydrogenase subunit beta: TK90_0249.
* Nicotinamide D-ribonucleotide => Nicotinate D-ribonucleotide. Nicotinamide D-ribonucleotide + H2O <=> Nicotinate D-ribonucleotide + Ammonia (R02322, EC 3.5.1.42). Catalysed by nicotinamide-nucleotide amidase: TK90_1617.
* Nicotinamide D-ribonucleotide => Nicotinamide-beta-riboside. Nicotinamide D-ribonucleotide + H2O <=> Nicotinamide-beta-riboside + Orthophosphate (R02323, EC 3.1.3.5). Catalysed by 5'/3'-nucleotidase: TK90_1288.

This pathway is Nicotinate and nicotinamide metabolism - Thioalkalivibrio sp. K90mix.
KEGG pathway tkm00760
Class: Metabolism > Metabolism of cofactors and vitamins

## Modules complete in this genome
* NAD biosynthesis, aspartate => quinolinate => NAD (M00115)
